MapMan bin: Polyamine metabolism > polyamine conjugation > spermidine hydroxycinnamoyl transferase
Species: Brassica napus
Database: MapMan bin assignment (PLAZA 5.0)
Identifier: 8.4.2
Parent bin: Polyamine metabolism > polyamine conjugation

Genes assigned to this bin (4):
- A09p12180
- C03p59460
- C09p14430
- A06p33020
